# Corynebacterium kutscheri NCTC3655

Carbohydrate-active enzymes of this genome, by CAZy family (locus or protein name [GenBank protein]).
Taxonomy ID: 35755
Lineage: cellular organisms; Bacteria; Bacillati; Actinomycetota; Actinomycetes; Mycobacteriales; Corynebacteriaceae; Corynebacterium
Glycoside Hydrolases (GH) in 20 proteins; GlycosylTransferases (GT) in 25 proteins; Carbohydrate Esterases (CE) in 5 proteins; Carbohydrate-Binding Modules (CBM) in 3 proteins

GH1
  NCTC3655_01739 (BglA) [VEH81639.1]
GH3
  NCTC3655_01858 (Naga_1) [VEH81882.1]
GH13
  NCTC3655_01314 (Mall_1) [VEH80544.1]
  NCTC3655_01315 (Mall_2) [VEH80545.1]
  NCTC3655_00108 (GlgE) [VEH79375.1]
GH15
  NCTC3655_01766 [VEH81693.1]
GH32
  NCTC3655_00873 (Scrb_1) [VEH80117.1]
  NCTC3655_01332 (Scrb_2) [VEH80562.1]
GH33
  NCTC3655_01301 (Nanh_2) (fragment) [VEH80532.1]
  NCTC3655_01300 (Nanh_1) (fragment) [VEH80531.1]
  NCTC3655_01302 (Nanh_3) (fragment) [VEH80533.1]
GH76
  NCTC3655_01939 [VEH82056.1]
GH77
  NCTC3655_00055 (MalQ) [VEH79325.1]
GHnc
  NCTC3655_00959 (LpqU) [VEH80201.1]
  NCTC3655_01061 (RpfA) [VEH80301.1]
  NCTC3655_00987 (RpfB) [VEH80228.1]
  NCTC3655_01047 [VEH80287.1]
GT2
  NCTC3655_00343 (Ppm1) [VEH79599.1]
  NCTC3655_01824 (Glft1_2) [VEH81804.1]
  NCTC3655_01199 (Wbbl_1) [VEH80430.1]
  NCTC3655_01457 [VEH80683.1]
  NCTC3655_01587 (Glft1_1) [VEH80803.1]
  NCTC3655_01456 (Wbbl_2) [VEH80682.1]
GT4
  NCTC3655_01846 [VEH81848.1]
  NCTC3655_00746 (Pimb_1) [VEH79991.1]
  NCTC3655_01397 (Pimb_2) [VEH80623.1]
  NCTC3655_00871 (GlgA) [VEH80115.1]
  NCTC3655_01433 (MshA) [VEH80659.1]
  NCTC3655_00502 (PimA) [VEH79757.1]
GT20
  NCTC3655_01129 (OtsA) [VEH80360.1]
GT28
  NCTC3655_00722 (MurG) [VEH79968.1]
GT35
  NCTC3655_00668 (GlgP) [VEH79915.1]
GT39
  NCTC3655_00993 (PmT) [VEH80234.1]
GT51
  NCTC3655_01760 (Pbp1A) [VEH81681.1]
  NCTC3655_01495 (Pbp1B) [VEH80719.1]
GT53
  NCTC3655_01594 (EmbB) [VEH81347.1]
GT81
  NCTC3655_00877 [VEH80121.1]
GT85
  NCTC3655_01593 (AftA) [VEH81344.1]
GT87
  NCTC3655_01615 [VEH81395.1]
GT89
  NCTC3655_01828 (AftB) [VEH81812.1]
GT119
  NCTC3655_00723 (FtsW) [VEH79969.1]
  NCTC3655_01632 (Ftsw1) [VEH81428.1]
CE1
  NCTC3655_01830 (FbpC) [VEH81816.1]
  NCTC3655_01831 (CmtC) [VEH81818.1]
CE9
  NCTC3655_01996 (Naga_2) [VEH82168.1]
CE14
  NCTC3655_00890 (MshB) [VEH80134.1]
  NCTC3655_00942 (McA) [VEH80185.1]
CBM48+GH13
  NCTC3655_00687 (Glgx_1) [VEH79934.1]
  NCTC3655_00107 (GlgB) [VEH79374.1]
  NCTC3655_01334 (PulA) [VEH80564.1]